Organism: Streptomyces pactum. Proteins placed by automatic annotation (unreviewed entries).

Member: glutathione gamma-glutamate hydrolase (EC 3.4.19.13); gamma-glutamyltransferase (EC 2.3.2.2). Genes: B1H29_07030 (A0A1S6J4P6)
  glutathione + H2O = L-cysteinylglycine + L-glutamate [RHEA:28807]
  an N-terminal (5-L-glutamyl)-[peptide] + an alpha-amino acid = 5-L-glutamyl amino acid + an N-terminal L-alpha-aminoacyl-[peptide] [RHEA:23904]
  an S-substituted glutathione + H2O = an S-substituted L-cysteinylglycine + L-glutamate [RHEA:59468]

Pathway: glutathione metabolism (sulfur metabolism) in Streptomyces pactum.
